Photosystem II in Brasilonema sennae CENA114

Genome GCF_006968745.1 (Cyanobacteriota); 25 of 26 orthologous groups present.

- PsbA, Photosystem II reaction center D1, PsbA (COG5716): DP114_RS17860 (WP_169264508.1, 352 aa), DP114_RS21820 (WP_171977116.1, 360 aa)
- PsbB, Photosystem II reaction center chlorophyll a-binding protein CP47, PsbB (COG5717): DP114_RS21115 (WP_169265085.1, 509 aa)
- PsbC, Photosystem II reaction center chlorophyll a-binding protein CP43, PsbC (COG5718): DP114_RS26090 (WP_169264509.1, 463 aa)
- PsbE, Photosystem II cytochrome b559 alpha subunit, PsbE (COG5720): DP114_RS31680 (WP_169266419.1, 83 aa)
- PsbF, Photosystem II cytochrome b559 beta chain, PsbF (COG5721): DP114_RS31685 (WP_169266420.1, 45 aa)
- PsbH, Photosystem II reaction center 10 kDa phosphoprotein, PsbH (COG5722): DP114_RS28450 (WP_169263314.1, 68 aa)
- PsbI, Photosystem II reaction center protein I, PsbI, oxygen-evolving center (COG5723): DP114_RS28510 (WP_169267166.1, 38 aa)
- PsbJ, Photosystem II reaction center protein J, PsbJ (COG5724): DP114_RS31695 (WP_169266421.1, 39 aa)
- PsbK, Photosystem II reaction center protein K, PsbK (COG5725): DP114_RS21935 (WP_048868254.1, 45 aa)
- PsbL, Photosystem II reaction center protein L, PsbL (COG5726): DP114_RS31690 (WP_211178552.1, 39 aa)
- PsbM, Photosystem II reaction center protein M, PsbM (COG5727): DP114_RS21945 (WP_169268598.1, 34 aa)
- PsbN, Photosystem II reaction center protein N, PsbN (COG5728): DP114_RS28455 (WP_169263313.1, 43 aa)
- PsbO, Photosystem II reaction center Mn-stabilizing protein, PsbO (COG5729): DP114_RS30240 (WP_169266848.1, 277 aa)
- PsbP, Photosystem II reaction center protein P, PsbP (COG5730): DP114_RS21895 (WP_169268694.1, 180 aa)
- PsbT, Photosystem II reaction center protein T, PsbT/Ycf8 (COG5731): DP114_RS21110 (WP_169265084.1, 35 aa)
- PsbW, Photosystem II reaction center protein W, PsbW/Psb28/Ycf79 (COG5732): DP114_RS05390 (WP_171975638.1, 111 aa), DP114_RS26610 (WP_169266376.1, 123 aa)
- PsbX, Photosystem II reaction center protein X, PsbX (COG5733): DP114_RS07290 (WP_169265825.1, 39 aa)
- PsbY, Photosystem II reaction center protein Y, PsbY (COG5734): DP114_RS12250 (WP_169268918.1, 43 aa)
- PsbZ, Photosystem II reaction center protein Z, PsbZ/Ycf9 (COG5735): DP114_RS29970 (WP_169157030.1, 62 aa)
- Psb27, Photosystem II reaction center 11 kD protein, Psb27 (COG5736): DP114_RS12375 (WP_169265411.1, 132 aa)
- PsbU, Photosystem II 12 kDa extrinsic protein PsbU (COG5737): DP114_RS01915 (WP_169265121.1, 143 aa)
- PsbV, Photosystem II cytochrome c550, PsbV (COG5738): DP114_RS08035 (WP_169265504.1, 163 aa), DP114_RS18765 (WP_169264001.1, 182 aa)
- PsbQ, Photosystem II oxygen-evolving enhancer PsbQ/CyanoQ (COG5739): DP114_RS02615 (WP_169263070.1, 156 aa)
- THF1, Photosystem II biogenesis protein Psb29 (thylakoid formation protein THF1) (COG5740): DP114_RS11530 (WP_171976134.1, 235 aa)
- Ycf12, Photosystem II subunit Psb30 (=Ycf12) (COG5741): DP114_RS17110 (WP_169268320.1, 40 aa)
Not found in this genome: PsbD (COG5719)
